Ndufs4
Organism: Rattus norvegicus (translated from human by orthology)
Evidence: text mining, prediction, high-throughput screens or automatic expansion of pathway diagrams; not curated as such by hand
Identifier: Q5XIF3
Protein name: NADH dehydrogenase [ubiquinone] iron-sulfur protein 4, mitochondrial

Text-mined or predicted regulation:
Prkca acts on Ndufs4 [NetworKIN; PMID 17570479]
Transcription factors without a cited paper, each regulates transcription of Ndufs4: A0A8I5ZMQ8, A6IHU9, Egr1, Esr1, Ets1, Fos, Foxa1, Gata3, Hnf4a, Spi1 [PAZAR, DoRothEA confidence D]; Cebpb [ENCODE-proximal]; Lef1 [ReMap, DoRothEA confidence D]